Organism: Solanum tuberosum
Source: MapMan bin assignment (Mercator4 v7, UniTato)

Genes assigned to this bin (5):
Soltu.DM.10G003720, Soltu.DM.01G048790, Soltu.DM.11G023180, Soltu.DM.01G048780, Soltu.DM.04G034690

MapMan bin: Phytohormone action > jasmonic acid > biosynthesis > allene oxidase synthase *(AOS)
Identifier: 10.7.1.3
Parent bin: Phytohormone action > jasmonic acid > biosynthesis
